Organism: Setaria viridis
Source: MapMan bin assignment (PLAZA 5.0)

13-lipoxygenase (4):
LOC117844140, LOC117851960, LOC117860436, LOC117837168

Allene oxidase synthase (4):
- LOC117838239 (allene oxide synthase 4)
- LOC117839469 (allene oxide synthase 2)
- LOC117863590 (allene oxide synthase 3)
- LOC117836966 (allene oxide synthase 1, chloroplastic)

Allene oxidase cyclase (1):
LOC117840603

Oxophytodienoate export protein (1):
LOC117846344

Oxophytodienoate reductase (1):
- LOC117861398 (12-oxophytodienoate reductase 7)

OPC-8:CoA synthetase (1):
- LOC117836661 (4-coumarate--CoA ligase-like 4)

OPC-8:CoA oxidase (2):
LOC117852551, LOC117852841

Acyl-CoA thioesterase (1):
LOC117863992

MapMan bin: Phytohormone action > jasmonic acid > biosynthesis
Identifier: 11.7.1
Parent bin: Phytohormone action > jasmonic acid
Child terms with annotated genes: Phytohormone action > jasmonic acid > biosynthesis > 13-lipoxygenase (LOX) (4); Phytohormone action > jasmonic acid > biosynthesis > allene oxidase synthase (AOS) (4); Phytohormone action > jasmonic acid > biosynthesis > allene oxidase cyclase (AOC) (1); Phytohormone action > jasmonic acid > biosynthesis > oxophytodienoate export protein (JASSY) (1); Phytohormone action > jasmonic acid > biosynthesis > oxophytodienoate reductase (OPR3) (1); Phytohormone action > jasmonic acid > biosynthesis > OPC-8:CoA synthetase (ACS) (1); Phytohormone action > jasmonic acid > biosynthesis > OPC-8:CoA oxidase (ACX1) (2); Phytohormone action > jasmonic acid > biosynthesis > acyl-CoA thioesterase (ACH) (1)
